L-lysine biosynthesis via DAP pathway in Pseudoxanthomonas taiwanensis J19

Class: Amino-acid biosynthesis. Proteins placed by automatic annotation (unreviewed entries).

Sub-pathway: (S)-tetrahydrodipicolinate from L-aspartate
Step 1 of 4: aspartate kinase (EC 2.7.2.4). Genes: L613_005100000030 (A0A562D7X6)
  L-aspartate + ATP = 4-phospho-L-aspartate + ADP [RHEA:23776]
Step 1 of 4: aspartate kinase (EC 2.7.2.4); homoserine dehydrogenase (EC 1.1.1.3). Genes: L613_001000000480 (A0A562E7C7)
  L-aspartate + ATP = 4-phospho-L-aspartate + ADP [RHEA:23776]
  L-homoserine + NADP(+) = L-aspartate 4-semialdehyde + NADPH + H(+) [RHEA:15761]
  L-homoserine + NAD(+) = L-aspartate 4-semialdehyde + NADH + H(+) [RHEA:15757]
Step 2 of 4: aspartate-semialdehyde dehydrogenase (EC 1.2.1.11). Genes: asd (L613_004000000250, A0A562DI74)
  L-aspartate 4-semialdehyde + phosphate + NADP(+) = 4-phospho-L-aspartate + NADPH + H(+) [RHEA:24284]
Step 3 of 4: 4-hydroxy-tetrahydrodipicolinate synthase (EC 4.3.3.7). Genes: dapA (L613_000500000430, A0A562D8L1), dapA (L613_002600000230, A0A562DLE5)
  L-aspartate 4-semialdehyde + pyruvate = (2S,4S)-4-hydroxy-2,3,4,5-tetrahydrodipicolinate + H2O + H(+) [RHEA:34171]
Step 4 of 4: 4-hydroxy-tetrahydrodipicolinate reductase (EC 1.17.1.8). Genes: dapB (L613_008700000110, A0A562D0D7)
  (S)-2,3,4,5-tetrahydrodipicolinate + NADP(+) + H2O = (2S,4S)-4-hydroxy-2,3,4,5-tetrahydrodipicolinate + NADPH + H(+) [RHEA:35331]
  (S)-2,3,4,5-tetrahydrodipicolinate + NAD(+) + H2O = (2S,4S)-4-hydroxy-2,3,4,5-tetrahydrodipicolinate + NADH + H(+) [RHEA:35323]

Sub-pathway: LL-2,6-diaminopimelate from (S)-tetrahydrodipicolinate (succinylase route)
Step 1 of 3: 2,3,4,5-tetrahydropyridine-2,6-dicarboxylate N-succinyltransferase (EC 2.3.1.117). Genes: dapD (L613_001700000170, A0A562E0H6)
  (S)-2,3,4,5-tetrahydrodipicolinate + succinyl-CoA + H2O = (S)-2-succinylamino-6-oxoheptanedioate + CoA [RHEA:17325]
Step 3 of 3: succinyl-diaminopimelate desuccinylase (EC 3.5.1.18). Genes: dapE (L613_001700000140, A0A562E0U6)
  N-succinyl-(2S,6S)-2,6-diaminopimelate + H2O = (2S,6S)-2,6-diaminopimelate + succinate [RHEA:22608]

Sub-pathway: DL-2,6-diaminopimelate from LL-2,6-diaminopimelate
Step 1 of 1: diaminopimelate epimerase (EC 5.1.1.7). Genes: dapF (L613_000100000240, A0A562E7P0)
  (2S,6S)-2,6-diaminopimelate = meso-2,6-diaminopimelate [RHEA:15393]
